RNA processing > pre-mRNA splicing
Tripterygium wilfordii, MapMan bin assignment (PLAZA 5.0)

Identifier: 16.2
Parent bin: RNA processing
Child terms with annotated genes: RNA processing > pre-mRNA splicing > U2-type-intron-specific major spliceosome (76); RNA processing > pre-mRNA splicing > U1/U2/U4/U5-associated Sm accessory ribonucleoprotein complex (19); RNA processing > pre-mRNA splicing > U6-associated LSm accessory ribonucleoprotein complex (18); RNA processing > pre-mRNA splicing > U12-type-intron-specific minor spliceosome (10); RNA processing > pre-mRNA splicing > spliceosome-associated non-snRNP MOS4-associated complex (MAC) (26); RNA processing > pre-mRNA splicing > spliceosome-associated non-snRNP factor activities (35); RNA processing > pre-mRNA splicing > spliceosome assembly and disassembly (18); RNA processing > pre-mRNA splicing > intron-lariat-RNA degrading (1)

RNA processing > pre-mRNA splicing > U2-type-intron-specific major spliceosome (76):
TWI73G1274 TWI79G0842 TWI18G0730 TWI63G0503 TWI23G0687 TWI53G0963 TWI75G1441 TWI53G0754 TWI36G1653 TWI31G1104 TWI14G0757 TWI74G1116 TWI75G1526 TWI39G0188 TWI53G1177 TWI15G0058 TWI75G1620 TWI73G1158 TWI36G0299 TWI56G1463 TWI56G0915 TWI59G0753 TWI23G0442 TWI09G0303 TWI36G1675
TWI39G0360 TWI75G0655 TWI75G0967 TWI09G1640 TWI77G0099 TWI38G0184 TWI74G0834 TWI09G0181 TWI81G0997 TWI74G0641 TWI79G0175 TWI38G2081 TWI32G0518 TWI36G1378 TWI38G0009 TWI53G1374 TWI74G1493 TWI75G0297 TWI59G0520 TWI77G0371 TWI63G1100 TWI36G0907 TWI63G0307 TWI53G0095 TWI12G1034
TWI74G1222 TWI56G0554 TWI74G0062 TWI38G0828 TWI75G1835 TWI77G0549 TWI75G0350 TWI32G1036 TWI63G1046 TWI79G0111 TWI34G0205 TWI23G0547 TWI36G1229 TWI23G0972 TWI14G0523 TWI14G0352 TWI18G0605 TWI53G1345 TWI32G0742 TWI63G1386 TWI15G0703 TWI14G0395 TWI53G1874 TWI36G1055 TWI39G0964
TWI63G1817

RNA processing > pre-mRNA splicing > U1/U2/U4/U5-associated Sm accessory ribonucleoprotein complex (19):
- TWI53G0441
- TWI36G0363
- TWI32G0340
- TWI36G1287
- TWI56G1280
- TWI60G1574
- TWI14G0594
- TWI59G1425
- TWI12G0703
- TWI15G0209
- TWI59G0904
- TWI77G0664
- TWI14G1361
- TWI63G0239
- TWI63G0474
- TWI23G0966
- TWI15G0591
- TWI74G0868
- TWI23G1159

RNA processing > pre-mRNA splicing > U6-associated LSm accessory ribonucleoprotein complex (18):
- TWI63G0253
- TWI14G0133
- TWI59G0402
- TWI59G0344
- TWI34G0684
- TWI15G1072
- TWI15G0001
- TWI23G1003
- TWI09G0408
- TWI81G0160
- TWI23G1293
- TWI60G1706
- TWI32G0925
- TWI63G0187
- TWI36G1307
- TWI60G1208
- TWI14G0261
- TWI59G0539

RNA processing > pre-mRNA splicing > U12-type-intron-specific minor spliceosome (10):
TWI12G0398, TWI34G0066, TWI34G1432, TWI59G0191, TWI77G0460, TWI63G1477, TWI12G0874, TWI18G1102, TWI12G1326, TWI32G0483

RNA processing > pre-mRNA splicing > spliceosome-associated non-snRNP MOS4-associated complex (MAC) (26):
TWI09G1311, TWI09G1478, TWI15G0657, TWI15G0909, TWI18G0905, TWI31G0266, TWI31G1171, TWI32G1304, TWI34G1093, TWI36G0340, TWI36G0505, TWI36G0970, TWI53G0185, TWI60G1540, TWI63G1169, TWI63G1282, TWI63G1404, TWI63G1667, TWI73G0008, TWI74G1100, TWI75G0619, TWI75G1338, TWI79G0745, TWI79G0831, TWI81G0293,
TWI81G0890

RNA processing > pre-mRNA splicing > spliceosome-associated non-snRNP factor activities (35):
TWI73G0638, TWI14G0715, TWI53G1669, TWI14G0987, TWI09G1539, TWI32G0597, TWI34G1059, TWI63G0311, TWI39G0553, TWI59G0521, TWI74G0490, TWI39G0207, TWI14G0199, TWI18G0783, TWI32G1171, TWI32G1002, TWI18G0921, TWI23G1288, TWI34G0699, TWI14G0669, TWI14G1237, TWI23G0727, TWI56G1438, TWI38G1186, TWI34G1843,
TWI32G0792, TWI39G1030, TWI39G1065, TWI12G0014, TWI60G0678, TWI32G0892, TWI23G0688, TWI60G1426, TWI53G0760, TWI75G1551

RNA processing > pre-mRNA splicing > spliceosome assembly and disassembly (18):
TWI14G0143, TWI14G0282, TWI18G0216, TWI18G0274, TWI18G0991, TWI32G0439, TWI34G1341, TWI36G0067, TWI36G1166, TWI38G1169, TWI53G0088, TWI53G1601, TWI59G0421, TWI60G0107, TWI60G0507, TWI60G1520, TWI63G0460, TWI81G1049

RNA processing > pre-mRNA splicing > intron-lariat-RNA degrading (1):
- TWI32G1217
